(R)-pantothenate biosynthesis in Bordetella genomosp. 7

Class: Cofactor biosynthesis. Proteins placed by automatic annotation (unreviewed entries).

Sub-pathway: (R)-pantoate from 3-methyl-2-oxobutanoate
Step 2 of 2: 2-dehydropantoate 2-reductase (EC 1.1.1.169). Genes: CAL19_18775 (A0A261QVG3), CAL19_00690 (A0A261RR75)
  (R)-pantoate + NADP(+) = 2-dehydropantoate + NADPH + H(+) [RHEA:16233]

Sub-pathway: (R)-pantothenate from (R)-pantoate and beta-alanine
Step 1 of 1: pantoate--beta-alanine ligase (AMP-forming) (EC 6.3.2.1). Genes: panC (CAL19_01380, A0A261RRK1)
  (R)-pantoate + beta-alanine + ATP = (R)-pantothenate + AMP + diphosphate + H(+) [RHEA:10912]
